# RNA biosynthesis > organelle machinery > RNA polymerase activities > plastid-encoded RNA polymerase (PEP) complex > regulatory co-factor components > component TAC16

Organism: Oryza alta
Source: MapMan bin assignment (PLAZA 5.0)

Genes assigned to this bin (2):
- GWHGAZTO082786
- GWHGAZTO033815

Identifier: 15.6.1.2.3.6
Parent bin: RNA biosynthesis > organelle machinery > RNA polymerase activities > plastid-encoded RNA polymerase (PEP) complex > regulatory co-factor components
